Inositol phosphate metabolism - Bartonella krasnovii OE 1-1
KEGG pathway barn00562
Organism: Bartonella krasnovii OE 1-1 (Prokaryotes > Bacteria > Alphaproteobacteria > Bartonella)
Projected from a reference pathway through KEGG orthologs, so not all of it need apply to this organism.
Class: Metabolism > Carbohydrate metabolism

Reactions
  1D-myo-Inositol 3-phosphate => myo-Inositol. 1D-myo-Inositol 3-phosphate + H2O <=> myo-Inositol + Orthophosphate (R01187, EC 3.1.3.25). Catalysed by myo-inositol-1(or 4)-monophosphatase: D1092_07710, D1092_00785.
  Inositol 1-phosphate => myo-Inositol. Inositol 1-phosphate + H2O <=> myo-Inositol + Orthophosphate (R01185, EC 3.1.3.25). Catalysed by myo-inositol-1(or 4)-monophosphatase: D1092_07710, D1092_00785.
  Glycerone phosphate => D-Glyceraldehyde 3-phosphate. D-Glyceraldehyde 3-phosphate <=> Glycerone phosphate (R01015, EC 5.3.1.1). Catalysed by triosephosphate isomerase (TIM): D1092_02290.
  myo-Inositol 4-phosphate => myo-Inositol. myo-Inositol 4-phosphate + H2O <=> myo-Inositol + Orthophosphate (R01186, EC 3.1.3.25). Catalysed by myo-inositol-1(or 4)-monophosphatase: D1092_07710, D1092_00785.
